2-deoxy-D-ribose 1-phosphate degradation in Rhabdornis inornatus

Class: Carbohydrate degradation. Proteins placed by automatic annotation (unreviewed entries).

Sub-pathway: D-glyceraldehyde 3-phosphate and acetaldehyde from 2-deoxy-alpha-D-ribose 1-phosphate
Step 2 of 2: deoxyribose-phosphate aldolase (EC 4.1.2.4). Genes: Dera (RHAINO_R12957, A0A7K9LIQ2)
  2-deoxy-D-ribose 5-phosphate = D-glyceraldehyde 3-phosphate + acetaldehyde [RHEA:12821]
